Riboflavin biosynthesis in Fructobacillus pseudoficulneus

Class: Cofactor biosynthesis. Proteins placed by automatic annotation (unreviewed entries).

Sub-pathway: 2-hydroxy-3-oxobutyl phosphate from D-ribulose 5-phosphate
Step 1 of 1: 3,4-dihydroxy-2-butanone-4-phosphate synthase (EC 4.1.99.12). Genes: FPFC_010030 (A0A3F3GQT4)
  D-ribulose 5-phosphate = (2S)-2-hydroxy-3-oxobutyl phosphate + formate + H(+) [RHEA:18457]
